Urea cycle in Citrobacter rodentium ICC168
Subsystem of AGORA2 Citrobacter rodentium ICC168, a genome-scale metabolic model of Citrobacter rodentium ICC168, version 2.01. It holds 7 reactions and 7 genes.

- Acetyl-CoA + L-glutamate -> N-acetyl-L-glutamate(2-) + Coenzyme A + proton in the cytosol. N-acetylglutamate synthase (EC 2.3.1.1), encoded by ROD_RS14150.
- N(2)-acetyl-L-ornithine + Water <-> Acetate + Ornithine in the cytosol. Acetylornithine deacetylase, reversible (EC 3.5.1.14, 3.5.1.16), encoded by ROD_RS18720.
- Carbamoyl phosphate + Ornithine <-> L-citrulline + proton + hydrogenphosphate in the cytosol. ornithine carbamoyltransferase (EC 2.1.3.3), encoded by ROD_RS16385.
- proton + Ornithine -> Carbon dioxide + Putrescine in the cytosol. Ornithine Decarboxylase (EC 4.1.1.17), encoded by ROD_RS03530 or ROD_RS24680.
- S-Adenosylmethioninamine + Putrescine -> 5-Methylthioadenosine + proton + Spermidine in the cytosol. Spermidine Synthase (EC 2.5.1.16), encoded by ROD_RS00670.
- 2-acetamido-5-oxopentanoate + Nicotinamide adenine dinucleotide phosphate + hydrogenphosphate <-> N-acetyl-L-gamma-glutamyl phosphate(3-) + proton + Nicotinamide adenine dinucleotide phosphate - reduced in the cytosol. N-acetyl-g-glutamyl-phosphate reductase (EC 1.2.1.38), encoded by ROD_RS18715.
- L-Glutamate 5-semialdehyde -> 1-Pyrroline-5-carboxylate + Water + proton in the cytosol. L-Glutamate 5-Semialdehyde Dehydratase (Spontaneous), no gene assigned.

Genes: ROD_RS14150, ROD_RS18720, ROD_RS18715, ROD_RS16385, ROD_RS03530, ROD_RS24680, ROD_RS00670